Gut microbiome atlas model msp_0992: Valine, leucine and isoleucine degradation
Organism: unclassified Methanomassiliicoccaceae (metagenomic species pangenome msp_0992)
5 reactions.
The model file names no subsystems; reactions are grouped by the subsystem or pathway that their identifiers have in BiGG, VMH, KEGG or MetaCyc, so a group may be only a fragment of its pathway.

reaction | equation | compartment | EC | gene rule | PMID
L-Leucine:2-oxoglutarate aminotransferase | 2-Oxoglutarate + L-Leucine ⇌ L-Glutamate + 4MOP | cytosol | 2.6.1.42, 2.6.1.6, 2.6.1.67 | - | -
L-Valine:2-oxoglutarate aminotransferase | 2-Oxoglutarate + L-Valine ⇌ L-Glutamate + 3-Methyl-2-oxobutanoate | cytosol | 2.6.1.42, 2.6.1.6 | - | -
L-Isoleucine:2-oxoglutarate aminotransferase | 2-Oxoglutarate + L-Isoleucine ⇌ L-Glutamate + 3MOP | cytosol | 2.6.1.42 | - | -
Propanoyl-CoA:carbon-dioxide ligase (ADP-forming) | ATP + Propionyl-CoA + H2CO3 → ADP + Phosphate + H+ + D-methylmalonyl-CoA | cytosol | 6.4.1.3 | - | -
(S)-Methylmalonate semialdehyde:NAD+ oxidoreductase | H2O + NAD + 3-Oxo-2-methylpropanoate → NADH + 2 H+ + Methylmalonate | cytosol | 1.2.1.3 | - | -